A KEGG organism pathway
Organism: Neodiprion virginianus (Eukaryotes > Animals > Insects > Hymenoptera)
Projected from a reference pathway through KEGG orthologs, so not all of it need apply to this organism.
Only part of this genome's gene assignments is listed here.

[Interactions and regulation (reference wiring, genes placed by orthology)]
* aos inhibits Egfr.
* Egfr activates drk.
* Sos binds drk.
* Ras85D binds drk.
* Ras85D activates Raf.
* Raf phosphorylates Dsor1.
* Dsor1 phosphorylates rl.
* rl inhibits aop.

[Genes]
* spir (124304889): spire [K02098]
* aos (124303002): protein giant-lens (argos) [K02104]
* br (124296906): broad-complex core protein [K02174]
* 124297845: bruno [K02177]
* N (124298941): Notch 1 [K02599]
* orb2 (124307111): cytoplasmic polyadenylation element-binding protein [K02602]
* Sos (124303587): son of sevenless [K03099]
* aop (124308288): ETS translocation variant 6/7 [K03211]
* Egfr (124298635): epidermal growth factor receptor isoform X1 [K04361; EC 2.7.10.1]
* drk (124308875): growth factor receptor-bound protein 2 isoform X1 [K04364]
* Raf (124300879): raf homolog serine/threonine-protein kinase Raf-like [K04365; EC 2.7.11.1]
* Dsor1 (124303057): dual specificity mitogen-activated protein kinase kinase dSOR1 [K04368; EC 2.7.12.2]
* rl (124301164): mitogen-activated protein kinase 1 isoform X1 [K04371; EC 2.7.11.24]
* Ras85D (124306946): ras-like protein 1 [K07827]

The pathway described above: Dorso-ventral axis formation - Neodiprion virginianus
KEGG pathway nvg04320
Class: Organismal Systems > Development and regeneration
